Aromatic Compounds Degradation, B Ketoadipate pathway in Streptomyces lincolnensis NRRL 2936
Subsystem of EMBL GEMs Streptomyces lincolnensis NRRL 2936, a genome-scale metabolic model of Streptomyces lincolnensis NRRL 2936. It holds 10 reactions and 10 genes.
The model file names no subsystems; reactions are grouped by the subsystem or pathway that their identifiers have in BiGG, VMH, KEGG or MetaCyc, so a group may be only a fragment of its pathway.

1. 4 hydroxybenzoate NADPHoxygen oxidoreductase  3 hydroxylating, EC 1.14.13.33
   4-Hydroxybenzoate + H+ + NADPH + O2 => H2O + NADP+ + 3,4-Dihydroxybenzoate  (cytosol)
   Genes: SLINC_RS18425 [WP_067433993_1]

2. Protocatechuate 3 4 dioxygenase, EC 1.13.11.3
   O2 + 3,4-Dihydroxybenzoate => 2 H+ + Cis,cis-Butadiene-1,2,4-tricarboxylate  (cytosol)
   Genes: pcaG [WP_067442930_1] and pcaH [WP_067442931_1]

3. MUCCY kt, EC 5.5.1.2
   H+ + Cis,cis-Butadiene-1,2,4-tricarboxylate => 4-Carboxymuconolactone  (cytosol)
   Genes: pcaB [WP_067446130_1]

4. 4CMLCL kt, EC 4.1.1.44
   H+ + 4-Carboxymuconolactone => CO2 + 5-Oxo-4,5-dihydrofuran-2-acetate  (cytosol)
   Genes: pcaDC [WP_067442406_1]

5. 3-oxoadipate enol-lactone hydrolase, EC 3.1.1.24
   H2O + 5-Oxo-4,5-dihydrofuran-2-acetate => H+ + 3-Oxoadipate  (cytosol)
   Genes: pcaDC [WP_067442406_1]

6. 3-oxoadipate CoA-transferase, EC 2.8.3.6
   Succinyl-CoA + 3-Oxoadipate => 3-Oxoadipyl-CoA + Succinate  (cytosol)

7. Benzoate 1,2-dioxygenase, EC 1.14.12.10
   H+ + NADH + O2 + Benzoate => NAD+ + Cis-1,2-Dihydroxycyclohexa-3,5-diene-1-carboxylate  (cytosol)

8. 1,2-dihydrodihydroxybenzoate dehydrogenase, EC 1.3.1.25
   NAD+ + Cis-1,2-Dihydroxycyclohexa-3,5-diene-1-carboxylate => CO2 + NADH + Catechol  (cytosol)
   Genes: SLINC_RS23910 [WP_067436754_1] or SLINC_RS41190 [WP_067443527_1]

9. Dehydroshikimate dehydratase, EC 4.2.1.118
   3-Dehydroshikimate => H2O + 3,4-Dihydroxybenzoate  (cytosol)
   Genes: SLINC_RS37380 [WP_067442857_1]

10. Vanillateoxygen oxidoreductase  demethylating, EC 1.14.13.82
   H+ + NADH + O2 + Vanillate => Formaldehyde + H2O + NAD+ + 3,4-Dihydroxybenzoate  (cytosol)
   Genes: WP_067442905.1 and WP_079165226.1